Protein lipoylation via endogenous pathway in Mycobacterium arosiense ATCC BAA-1401 = DSM 45069

Class: Protein modification. Proteins placed by automatic annotation (unreviewed entries).

Sub-pathway: protein N(6)-(lipoyl)lysine from octanoyl-[acyl-carrier-protein]
Step 1 of 2: lipoyl(octanoyl) transferase (EC 2.3.1.181). Genes: lipB (BST14_26225, A0A1W9Z655)
  octanoyl-[ACP] + L-lysyl-[protein] = N(6)-octanoyl-L-lysyl-[protein] + holo-[ACP] + H(+) [RHEA:17665]
Step 2 of 2: lipoyl synthase (EC 2.8.1.8). Genes: lipA (BST14_26220, A0A1W9Z6J7)
  [[Fe-S] cluster scaffold protein carrying a second [4Fe-4S](2+) cluster] + N(6)-octanoyl-L-lysyl-[protein] + 2 oxidized [2Fe-2S]-[ferredoxin] + 2 S-adenosyl-L-methionine + 4 H(+) = [[Fe-S] cluster scaffold protein] + N(6)-[(R)-dihydrolipoyl]-L-lysyl-[protein] + 4 Fe(3+) + 2 hydrogen sulfide + 2 5'-deoxyadenosine + 2 L-methionine + 2 reduced [2Fe-2S]-[ferredoxin] [RHEA:16585]
